A/V-type ATP synthase in Enterococcus faecalis V583

Genome GCF_000007785.1 (Bacilli); 7 of 8 orthologous groups present.

- NtpA, Archaeal/vacuolar-type H+-ATPase catalytic subunit A/Vma1 (COG1155; EC 7.1.2.2): EF_RS07245 (WP_002371187.1, 593 aa)
- NtpB, Archaeal/vacuolar-type H+-ATPase subunit B/Vma2 (COG1156; EC 7.1.2.2): EF_RS07250 (WP_002357674.1, 458 aa)
- NtpI, Archaeal/vacuolar-type H+-ATPase subunit I/STV1 (COG1269; EC 7.1.2.2): EF_RS07220 (WP_002379422.1, 659 aa)
- NtpE, Archaeal/vacuolar-type H+-ATPase subunit E/Vma4 (COG1390; EC 7.1.2.2): EF_RS07230 (WP_002365627.1, 193 aa)
- NtpD, Archaeal/vacuolar-type H+-ATPase subunit D/Vma8 (COG1394; EC 7.1.2.2): EF_RS07255 (WP_002357673.1, 211 aa)
- NtpF, Archaeal/vacuolar-type H+-ATPase subunit F/Vma7 (COG1436; EC 7.1.2.2): EF_RS07240 (WP_002357676.1, 103 aa)
- NtpC, Archaeal/vacuolar-type H+-ATPase subunit C/Vma6 (COG1527; EC 7.1.2.2): EF_RS07235 (WP_010774209.1, 333 aa)
Not found in this genome: NtpH (COG2811)
